Pathway: Ubiquinone and other terpenoid-quinone biosynthesis - Paenibacillus lautus
KEGG pathway plw00130
Organism: Paenibacillus lautus (Prokaryotes > Bacteria > Bacilli > Paenibacillus)
Derived from the reference map by orthology, which does not show that the pathway is active here.
Class: Metabolism > Metabolism of cofactors and vitamins

[Menaquinone biosynthesis, futalosine pathway (module M00930, partly present)]
(1) Chorismate => 3-[(1-Carboxyvinyl)oxy]benzoate. Reaction R10666. No gene is listed for this step.
(2) 3-[(1-Carboxyvinyl)oxy]benzoate => 6-Amino-6-deoxyfutalosine. S-Adenosyl-L-methionine + 3-[(1-Carboxyvinyl)oxy]benzoate + H2O <=> 6-Amino-6-deoxyfutalosine + L-Methionine + HCO3- (R10667, EC 2.5.1.120). Catalysed by aminodeoxyfutalosine synthase: mqnE (D5F53_02780).
(3) 6-Amino-6-deoxyfutalosine => Futalosine. Reaction R10695. No gene is listed for this step.
(4) Futalosine => Dehypoxanthine futalosine. Futalosine + H2O <=> Dehypoxanthine futalosine + Hypoxanthine (R08587, EC 3.2.2.26). Catalysed by futalosine hydrolase: D5F53_22705.
(5) Dehypoxanthine futalosine => Cyclic dehypoxanthine futalosine. Dehypoxanthine futalosine + S-Adenosyl-L-methionine <=> Cyclic dehypoxanthine futalosine + 5'-Deoxyadenosine + L-Methionine (R08588, EC 1.21.98.1). Catalysed by cyclic dehypoxanthinyl futalosine synthase: mqnC (D5F53_04480).
(6) Cyclic dehypoxanthine futalosine => 1,4-Dihydroxy-6-naphthoate. Cyclic dehypoxanthine futalosine <=> 1,4-Dihydroxy-6-naphthoate + Glycerone (R08589, EC 4.1.99.29). Catalysed by 5,8-dihydroxy-2-naphthoate synthase: D5F53_22710.

[Further reactions]
  Chorismate <=> Isochorismate (R01717, EC 5.4.4.2). Catalysed by isochorismate synthase: dhbC (D5F53_07320).
  4-Hydroxybenzoate + all-trans-Polyprenyl diphosphate => 4-Hydroxy-3-polyprenylbenzoate. all-trans-Polyprenyl diphosphate + 4-Hydroxybenzoate <=> 4-Hydroxy-3-polyprenylbenzoate + Diphosphate (R05000, EC 2.5.1.39). Catalysed by 4-hydroxybenzoate polyprenyltransferase: D5F53_18655, D5F53_26400.
  2-Methoxy-6-all-trans-polyprenyl-1,4-benzoquinol => 5-Methoxy-2-methyl-3-(all-trans-polyprenyl)benzene-1,4-diol. S-Adenosyl-L-methionine + 2-Methoxy-6-all-trans-polyprenyl-1,4-benzoquinol <=> S-Adenosyl-L-homocysteine + 5-Methoxy-2-methyl-3-(all-trans-polyprenyl)benzene-1,4-diol (R09737, EC 2.1.1.201). Catalysed by demethylmenaquinone methyltransferase / 2-methoxy-6-polyprenyl-1,4-benzoquinol methylase: D5F53_18660, D5F53_24460.
  1,4-Dihydroxy-2-naphthoate + all-trans-Polyprenyl diphosphate => Demethylmenaquinol. all-trans-Polyprenyl diphosphate + 1,4-Dihydroxy-2-naphthoate <=> Demethylmenaquinol + Diphosphate + CO2 (R10757, EC 2.5.1.74). Catalysed by 1,4-dihydroxy-2-naphthoate polyprenyltransferase: D5F53_03605.
  Demethylmenaquinol => Menaquinol. Demethylmenaquinol + S-Adenosyl-L-methionine <=> Menaquinol + S-Adenosyl-L-homocysteine (R09736, EC 2.1.1.163). Catalysed by demethylmenaquinone methyltransferase / 2-methoxy-6-polyprenyl-1,4-benzoquinol methylase: D5F53_18660, D5F53_24460.
  4-Hydroxy-3-polyprenylbenzoate => 2-Polyprenylphenol. 2-Polyprenylphenol + CO2 <=> 4-Hydroxy-3-polyprenylbenzoate (R04985, EC 4.1.1.98). Catalysed by 4-hydroxy-3-polyprenylbenzoate decarboxylase: D5F53_17980; flavin prenyltransferase: D5F53_18650.
  Phylloquinone => Phylloquinol. Phylloquinone + NADH + H+ <=> Phylloquinol + NAD+ (R03816, EC 1.6.5.2). Catalysed by NAD(P)H dehydrogenase (quinone): D5F53_31670.
  Menaquinone => Menaquinol. Menaquinone + H+ + NADH <=> Menaquinol + NAD+ (R02964, EC 1.6.5.2). Catalysed by NAD(P)H dehydrogenase (quinone): D5F53_31670.
  2-Polyprenyl-6-methoxy-1,4-benzoquinone + S-Adenosyl-L-methionine <=> 2-Polyprenyl-3-methyl-6-methoxy-1,4-benzoquinone + S-Adenosyl-L-homocysteine (R08774). Catalysed by demethylmenaquinone methyltransferase / 2-methoxy-6-polyprenyl-1,4-benzoquinol methylase: D5F53_18660, D5F53_24460.
